Cyanoamino acid metabolism - Serinicoccus hydrothermalis
KEGG pathway serj00460
Organism: Serinicoccus hydrothermalis (Prokaryotes > Bacteria > Actinomycetota > Serinicoccus)
Genes are placed on KEGG's reference pathway by orthology. The organism may not use every step.
Class: Metabolism > Metabolism of other amino acids

[Reactions]
* 3-Cyano-L-alanine => gamma-Glutamyl-beta-cyanoalanine. 3-Cyano-L-alanine + L-Glutamate <=> gamma-Glutamyl-beta-cyanoalanine + H2O (R03970, EC 2.3.2.2). Catalysed by gamma-glutamyltranspeptidase / glutathione hydrolase: SGUI_1243, SGUI_1401.
* 3-Aminopropiononitrile => gamma-Glutamyl-beta-aminopropiononitrile. 3-Aminopropiononitrile + L-Glutamate <=> gamma-Glutamyl-beta-aminopropiononitrile + H2O (R03971, EC 2.3.2.2). Catalysed by gamma-glutamyltranspeptidase / glutathione hydrolase: SGUI_1243, SGUI_1401.
* Dhurrin => (S)-4-Hydroxymandelonitrile. Dhurrin + H2O <=> (S)-4-Hydroxymandelonitrile + beta-D-Glucose (R10035, EC 3.2.1.21). Catalysed by beta-glucosidase: SGUI_1765; beta-glucosidase: SGUI_0775.
* Glycine <=> L-Serine. 5,10-Methylenetetrahydrofolate + Glycine + H2O <=> Tetrahydrofolate + L-Serine (R00945, EC 2.1.2.1). Catalysed by glycine hydroxymethyltransferase: SGUI_1258.
* Prunasin => Mandelonitrile. Prunasin + H2O <=> Mandelonitrile + D-Glucose (R02558, EC 3.2.1.21). Catalysed by beta-glucosidase: SGUI_1765; beta-glucosidase: SGUI_0775.
* Amygdalin => Prunasin. Prunasin + D-Glucose <=> Amygdalin + H2O (R02985, EC 3.2.1.21). Catalysed by beta-glucosidase: SGUI_1765; beta-glucosidase: SGUI_0775.
* Lotaustralin => (2R)-2-Hydroxy-2-methylbutanenitrile. Lotaustralin + H2O <=> (2R)-2-Hydroxy-2-methylbutanenitrile + beta-D-Glucose (R10039, EC 3.2.1.21). Catalysed by beta-glucosidase: SGUI_1765; beta-glucosidase: SGUI_0775.
* Linamarin => Acetone cyanohydrin. Linamarin + H2O <=> Acetone cyanohydrin + beta-D-Glucose (R10040, EC 3.2.1.21). Catalysed by beta-glucosidase: SGUI_1765; beta-glucosidase: SGUI_0775.
